# Streptomycin biosynthesis - Cloacibacterium normanense
KEGG pathway cnr00521
Organism: Cloacibacterium normanense (Prokaryotes > Bacteria > Bacteroidota > Cloacibacterium)
The steps and any description are KEGG's general ones. This genome's genes are matched to them by orthology.
Only part of this genome's gene assignments is listed here.
Class: Metabolism > Biosynthesis of other secondary metabolites

dTDP-L-Rha biosynthesis, Glc-1P => dTDP-L-Rha (module M00793, complete in this genome)
Step 1: D-Glucose 1-phosphate => dTDP-glucose. dTTP + D-Glucose 1-phosphate <=> Diphosphate + dTDP-glucose (R02328, EC 2.7.7.24). Catalysed by glucose-1-phosphate thymidylyltransferase: rfbA (EB819_12275).
Step 2: dTDP-glucose => dTDP-4-oxo-6-deoxy-D-glucose. dTDP-glucose <=> dTDP-4-oxo-6-deoxy-D-glucose + H2O (R06513, EC 4.2.1.46). Catalysed by dTDP-glucose 4,6-dehydratase: rfbB (EB819_12285).
Step 3: dTDP-4-oxo-6-deoxy-D-glucose <=> dTDP-4-dehydro-beta-L-rhamnose (R06514, EC 5.1.3.13). Catalysed by dTDP-4-dehydrorhamnose 3,5-epimerase: rfbC (EB819_09875).
Step 4: dTDP-4-dehydro-beta-L-rhamnose => dTDP-L-rhamnose. dTDP-L-rhamnose + NADP+ <=> dTDP-4-dehydro-beta-L-rhamnose + NADPH + H+ (R02777, EC 1.1.1.133). Catalysed by dTDP-4-dehydrorhamnose reductase: rfbD (EB819_09870).

Further reactions
  D-Glucose => D-Glucose 6-phosphate. ATP + D-Glucose <=> ADP + D-Glucose 6-phosphate (R00299, EC 2.7.1.2). Catalysed by glucokinase: glk (EB819_01985).

Modules complete in this genome
  dTDP-L-Rha biosynthesis, Glc-1P => dTDP-L-Rha (M00793)
